L-valine biosynthesis in Nonomuraea dietziae

Class: Amino-acid biosynthesis. Proteins placed by automatic annotation (unreviewed entries).

Sub-pathway: L-valine from pyruvate
Step 1 of 4: acetolactate synthase (EC 2.2.1.6). Genes: FHR33_006801 (A0A7W5YB25), FHR33_006802 (A0A7W5YRI4)
  2 pyruvate + H(+) = (2S)-2-acetolactate + CO2 [RHEA:25249]
Step 2 of 4: ketol-acid reductoisomerase (NADP(+)) (EC 1.1.1.86); ketol-acid reductoisomerase [NAD(P)(+)] (EC 1.1.1.383). Genes: ilvC (FHR33_006803, A0A7W5YDV7)
  (2R)-2,3-dihydroxy-3-methylbutanoate + NADP(+) = (2S)-2-acetolactate + NADPH + H(+) [RHEA:22068]
  (2R,3R)-2,3-dihydroxy-3-methylpentanoate + NADP(+) = (S)-2-ethyl-2-hydroxy-3-oxobutanoate + NADPH + H(+) [RHEA:13493]
Step 3 of 4: dihydroxy-acid dehydratase (EC 4.2.1.9). Genes: ilvD (FHR33_003116, A0A7W5V3N5)
  (2R,3R)-2,3-dihydroxy-3-methylpentanoate = (S)-3-methyl-2-oxopentanoate + H2O [RHEA:27694]
  (2R)-2,3-dihydroxy-3-methylbutanoate = 3-methyl-2-oxobutanoate + H2O [RHEA:24809]
Step 4 of 4: branched-chain-amino-acid transaminase (EC 2.6.1.42). Genes: ilvE (FHR33_000871, A0A7W5UUS8)
  L-leucine + 2-oxoglutarate = 4-methyl-2-oxopentanoate + L-glutamate [RHEA:18321]
  L-valine + 2-oxoglutarate = 3-methyl-2-oxobutanoate + L-glutamate [RHEA:24813]
  L-isoleucine + 2-oxoglutarate = (S)-3-methyl-2-oxopentanoate + L-glutamate [RHEA:24801]
Step 4 of 4: branched-chain-amino-acid transaminase (EC 2.6.1.42). Genes: FHR33_006820 (A0A7W5VGA8)
  L-valine + 2-oxoglutarate = 3-methyl-2-oxobutanoate + L-glutamate [RHEA:24813]
  L-isoleucine + 2-oxoglutarate = (S)-3-methyl-2-oxopentanoate + L-glutamate [RHEA:24801]
  L-leucine + 2-oxoglutarate = 4-methyl-2-oxopentanoate + L-glutamate [RHEA:18321]
